UDP-alpha-D-glucuronate biosynthesis in Amaricoccus solimangrovi

Class: Nucleotide-sugar biosynthesis. Proteins placed by automatic annotation (unreviewed entries).

Sub-pathway: UDP-alpha-D-glucuronate from UDP-alpha-D-glucose
Step 1 of 1: UDP-glucose 6-dehydrogenase (EC 1.1.1.22). Genes: FJM51_17695 (A0A501WFR8)
  UDP-alpha-D-glucose + 2 NAD(+) + H2O = UDP-alpha-D-glucuronate + 2 NADH + 3 H(+) [RHEA:23596]
